Valine, leucine and isoleucine biosynthesis - Solanum lycopersicum (tomato)
KEGG pathway sly00290
Organism: Solanum lycopersicum (tomato) (Eukaryotes > Plants > Eudicots > Nightshade family)
Derived from the reference map by orthology, which does not show that the pathway is active here.
Class: Metabolism > Amino acid metabolism

## Valine/isoleucine biosynthesis, pyruvate => valine / 2-oxobutanoate => isoleucine (module M00019, complete in this genome)
1) Pyruvate => (S)-2-Acetolactate. (S)-2-Acetolactate + CO2 <=> 2 Pyruvate (R00226, EC 2.2.1.6). Catalysed by acetolactate synthase I/II/III large subunit: 101247891, 101254112, 101268696; acetolactate synthase I/III small subunit: 101252944, 101265999.
2) (S)-2-Acetolactate <=> 3-Hydroxy-3-methyl-2-oxobutanoic acid (R05071, EC 1.1.1.86). Catalysed by ketol-acid reductoisomerase: 101257242, 101261134.
3) 3-Hydroxy-3-methyl-2-oxobutanoic acid <=> (R)-2,3-Dihydroxy-3-methylbutanoate. (R)-2,3-Dihydroxy-3-methylbutanoate + NADP+ <=> 3-Hydroxy-3-methyl-2-oxobutanoic acid + NADPH + H+ (R04440, EC 1.1.1.86). Catalysed by ketol-acid reductoisomerase: 101257242, 101261134.
  Alternative to steps 2-3: (S)-2-Acetolactate => (R)-2,3-Dihydroxy-3-methylbutanoate. (R)-2,3-Dihydroxy-3-methylbutanoate + NADP+ <=> (S)-2-Acetolactate + NADPH + H+ (R04439, EC 1.1.1.86). Catalysed by ketol-acid reductoisomerase: 101257242, 101261134.
4) (R)-2,3-Dihydroxy-3-methylbutanoate => 3-Methyl-2-oxobutanoic acid. (R)-2,3-Dihydroxy-3-methylbutanoate <=> 3-Methyl-2-oxobutanoic acid + H2O (R04441, EC 4.2.1.9). Catalysed by dihydroxy-acid dehydratase: 101246533, 101264707.
5) 3-Methyl-2-oxobutanoic acid => L-Valine. L-Valine + 2-Oxoglutarate <=> 3-Methyl-2-oxobutanoic acid + L-Glutamate (R01214, EC 2.6.1.42). Catalysed by branched-chain amino acid aminotransferase: 101245812, 101251085, 101253875, 101254608, 101261313, 101265804.
6) New starting compound: 2-Oxobutanoate => (S)-2-Aceto-2-hydroxybutanoate. Pyruvate + 2-Oxobutanoate <=> (S)-2-Aceto-2-hydroxybutanoate + CO2 (R08648, EC 2.2.1.6). Catalysed by acetolactate synthase I/II/III large subunit: 101247891, 101254112, 101268696; acetolactate synthase I/III small subunit: 101252944, 101265999.
7) (S)-2-Aceto-2-hydroxybutanoate <=> (R)-3-Hydroxy-3-methyl-2-oxopentanoate (R05069, EC 1.1.1.86). Catalysed by ketol-acid reductoisomerase: 101257242, 101261134.
8) (R)-3-Hydroxy-3-methyl-2-oxopentanoate <=> (R)-2,3-Dihydroxy-3-methylpentanoate. (R)-2,3-Dihydroxy-3-methylpentanoate + NADP+ <=> (R)-3-Hydroxy-3-methyl-2-oxopentanoate + NADPH + H+ (R05068, EC 1.1.1.86). Catalysed by ketol-acid reductoisomerase: 101257242, 101261134.
9) (R)-2,3-Dihydroxy-3-methylpentanoate => (S)-3-Methyl-2-oxopentanoic acid. (R)-2,3-Dihydroxy-3-methylpentanoate <=> (S)-3-Methyl-2-oxopentanoic acid + H2O (R05070, EC 4.2.1.9). Catalysed by dihydroxy-acid dehydratase: 101246533, 101264707.
10) (S)-3-Methyl-2-oxopentanoic acid => L-Isoleucine. L-Isoleucine + 2-Oxoglutarate <=> (S)-3-Methyl-2-oxopentanoic acid + L-Glutamate (R02199, EC 2.6.1.42). Catalysed by branched-chain amino acid aminotransferase: 101245812, 101251085, 101253875, 101254608, 101261313, 101265804.

## Leucine biosynthesis, 2-oxoisovalerate => 2-oxoisocaproate (module M00432, complete in this genome)
1) 3-Methyl-2-oxobutanoic acid + Acetyl-CoA => alpha-Isopropylmalate. alpha-Isopropylmalate + CoA <=> Acetyl-CoA + 3-Methyl-2-oxobutanoic acid + H2O (R01213, EC 2.3.3.13). Catalysed by 2-isopropylmalate synthase: 101245066, IPMS2 (101251907), 101252796, 104648641.
2) alpha-Isopropylmalate <=> (2R,3S)-3-Isopropylmalate. alpha-Isopropylmalate <=> 2-Isopropylmaleate + H2O (R03968, EC 4.2.1.33). Catalysed by 3-isopropylmalate/(R)-2-methylmalate dehydratase large subunit: 101244614, 101266391; 3-isopropylmalate/(R)-2-methylmalate dehydratase small subunit: 101250813. Then: (2R,3S)-3-Isopropylmalate <=> 2-Isopropylmaleate + H2O (R04001, EC 4.2.1.33). Catalysed by 3-isopropylmalate/(R)-2-methylmalate dehydratase large subunit: 101244614, 101266391; 3-isopropylmalate/(R)-2-methylmalate dehydratase small subunit: 101250813.
3) (2R,3S)-3-Isopropylmalate => 4-Methyl-2-oxopentanoate. (2R,3S)-3-Isopropylmalate + NAD+ <=> (2S)-2-Isopropyl-3-oxosuccinate + NADH + H+ (R04426, EC 1.1.1.85). Catalysed by 3-isopropylmalate dehydrogenase: 101247914. Then: 4-Methyl-2-oxopentanoate + CO2 <=> (2S)-2-Isopropyl-3-oxosuccinate (R01652). Non-enzymatic.

## Isoleucine biosynthesis, pyruvate => 2-oxobutanoate (module M00535, partly present)
1) Pyruvate => (R)-2-Methylmalate. Reaction R07399. No gene is listed for this step.
2) (R)-2-Methylmalate => 2-Methylmaleate. (R)-2-Methylmalate <=> 2-Methylmaleate + H2O (R03896, EC 4.2.1.35). Catalysed by 3-isopropylmalate/(R)-2-methylmalate dehydratase large subunit: 101244614, 101266391; 3-isopropylmalate/(R)-2-methylmalate dehydratase small subunit: 101250813.
3) 2-Methylmaleate => D-erythro-3-Methylmalate. 2-Methylmaleate + H2O <=> D-erythro-3-Methylmalate (R03898, EC 4.2.1.35). Catalysed by 3-isopropylmalate/(R)-2-methylmalate dehydratase large subunit: 101244614, 101266391; 3-isopropylmalate/(R)-2-methylmalate dehydratase small subunit: 101250813.
4) D-erythro-3-Methylmalate => 2-Oxobutanoate. 2-Oxobutanoate + CO2 + NADH + H+ <=> D-erythro-3-Methylmalate + NAD+ (R00994, EC 1.1.1.85). Catalysed by 3-isopropylmalate dehydrogenase: 101247914.

## Further reactions
  L-Threonine => 2-Oxobutanoate. L-Threonine <=> 2-Oxobutanoate + Ammonia (R00996, EC 4.3.1.19). Catalysed by threonine dehydratase: 100037737, 101244823, TD2 (543983).
  L-Leucine <=> 4-Methyl-2-oxopentanoate. L-Leucine + 2-Oxoglutarate <=> 4-Methyl-2-oxopentanoate + L-Glutamate (R01090, EC 2.6.1.42). Catalysed by branched-chain amino acid aminotransferase: 101245812, 101251085, 101253875, 101254608, 101261313, 101265804.

## Compounds on the reference map, across all species
Pyruvate; Acetyl-CoA; 2-Oxobutanoate; L-Leucine; 3-Methyl-2-oxobutanoic acid; L-Valine; L-Threonine; 4-Methyl-2-oxopentanoate; L-Isoleucine; (S)-3-Methyl-2-oxopentanoic acid; 2-Methylmaleate; alpha-Isopropylmalate; (R)-2-Methylmalate; 2-Isopropylmaleate; 3-Hydroxy-3-methyl-2-oxobutanoic acid; (2S)-2-Isopropyl-3-oxosuccinate; (R)-2,3-Dihydroxy-3-methylbutanoate; (2R,3S)-3-Isopropylmalate; (S)-2-Aceto-2-hydroxybutanoate; (R)-2,3-Dihydroxy-3-methylpentanoate; (S)-2-Acetolactate; D-erythro-3-Methylmalate; (R)-3-Hydroxy-3-methyl-2-oxopentanoate

## Modules complete in this genome
  Valine/isoleucine biosynthesis, pyruvate => valine / 2-oxobutanoate => isoleucine (M00019)
  Isoleucine biosynthesis, threonine => 2-oxobutanoate => isoleucine (M00570)
  Leucine biosynthesis, 2-oxoisovalerate => 2-oxoisocaproate (M00432)

## Related pathways
  Glycine, serine and threonine metabolism; Valine, leucine and isoleucine degradation; Pyruvate metabolism

## References
  Xu H et al. Isoleucine biosynthesis in Leptospira interrogans serotype lai strain 56601 proceeds via a threonine-independent pathway. J Bacteriol 186:5400-9 (2004) doi:10.1128/JB.186.16.5400-5409.2004
